Cysteine and methionine metabolism - Pseudomonas tussilaginis
KEGG pathway ptus00270
Organism: Pseudomonas tussilaginis (Prokaryotes > Bacteria > other Gammaproteobacteria > Pseudomonas)
The steps and any description are KEGG's general ones. This genome's genes are matched to them by orthology.
Only part of this genome's gene assignments is listed here.
Class: Metabolism > Amino acid metabolism

Cysteine and methionine are sulfur-containing amino acids. Cysteine is synthesized from serine through different pathways in different organism groups. In bacteria and plants, cysteine is converted from serine (via acetylserine) by transfer of hydrogen sulfide. In animals, methionine-derived homocysteine is used as sulfur source and its condensation product with serine (cystathionine) is converted to cysteine. Cysteine is metabolized to pyruvate in multiple routes. Methionine is an essential amino acid, which animals cannot synthesize. In bacteria and plants, methionine is synthesized from aspartate. S-Adenosylmethionine (SAM), synthesized from methionine and ATP, is a methyl group donor in many important transfer reactions including DNA methylation for regulation of gene expression. SAM may also be used to regenerate methionine in the methionine salvage pathway.

Methionine degradation (module M00035, partly present)
1. L-Methionine => S-Adenosyl-L-methionine. Orthophosphate + Diphosphate + S-Adenosyl-L-methionine <=> ATP + L-Methionine + H2O (R00177, EC 2.5.1.6). Catalysed by S-adenosylmethionine synthetase: metK (QC631_023490).
2. S-Adenosyl-L-methionine => S-Adenosyl-L-homocysteine. Reaction R04858.
3. S-Adenosyl-L-homocysteine => L-Homocysteine. S-Adenosyl-L-homocysteine + H2O <=> Adenosine + L-Homocysteine (R00192, EC 3.13.2.1). Catalysed by adenosylhomocysteinase: ahcY (QC631_023530).
4. L-Serine + L-Homocysteine => L-Cystathionine. Reaction R01290.

Further reactions
* S-Methyl-5-thio-D-ribose 1-phosphate <=> S-Methyl-5-thio-D-ribulose 1-phosphate (R04420, EC 5.3.1.23). Catalysed by methylthioribose-1-phosphate isomerase: mtnA (QC631_006130).
* L-Aspartate => 4-Phospho-L-aspartate. ATP + L-Aspartate <=> ADP + 4-Phospho-L-aspartate (R00480, EC 2.7.2.4). Catalysed by aspartate kinase: QC631_018205.
* 4-Phospho-L-aspartate => L-Aspartate 4-semialdehyde. L-Aspartate 4-semialdehyde + Orthophosphate + NADP+ <=> 4-Phospho-L-aspartate + NADPH + H+ (R02291, EC 1.2.1.11). Catalysed by aspartate-semialdehyde dehydrogenase: asd (QC631_006990).
* L-Homocysteine => L-Methionine. 5-Methyltetrahydropteroyltri-L-glutamate + L-Homocysteine <=> Tetrahydropteroyltri-L-glutamate + L-Methionine (R04405, EC 2.1.1.14). Catalysed by 5-methyltetrahydropteroyltriglutamate--homocysteine methyltransferase: metE (QC631_015100).
* L-Serine <=> O-Acetyl-L-serine. L-Serine + Acetyl-CoA <=> O-Acetyl-L-serine + CoA (R00586, EC 2.3.1.30). Catalysed by serine O-acetyltransferase: epsC (QC631_000575), cysE (QC631_020765).
* (S)-2-Aminobutanoate => gamma-L-Glutamyl-L-2-aminobutyrate. ATP + L-Glutamate + (S)-2-Aminobutanoate <=> ADP + Orthophosphate + gamma-L-Glutamyl-L-2-aminobutyrate (R10993, EC 6.3.2.2). Catalysed by glutamate---cysteine ligase: gshA (QC631_000650).
* O-Phospho-L-serine <=> 3-Phosphonooxypyruvate. O-Phospho-L-serine + 2-Oxoglutarate <=> 3-Phosphonooxypyruvate + L-Glutamate (R04173, EC 2.6.1.52). Catalysed by phosphoserine aminotransferase: serC (QC631_006140).
* O-Acetyl-L-serine => S-Sulfo-L-cysteine. O-Acetyl-L-serine + Thiosulfate <=> S-Sulfo-L-cysteine + Acetate (R03132, EC 2.5.1.144). Catalysed by S-sulfo-L-cysteine synthase (O-acetyl-L-serine-dependent): cysM (QC631_005540).
